Glycogen biosynthesis in Azospirillum doebereinerae

Class: Glycan biosynthesis. Proteins placed by automatic annotation (unreviewed entries).

Member: glucose-1-phosphate adenylyltransferase (EC 2.7.7.27). Genes: glgC (EJ913_29660, A0A3S0WQH4)
  alpha-D-glucose 1-phosphate + ATP + H(+) = ADP-alpha-D-glucose + diphosphate [RHEA:12120]
Member: starch synthase (EC 2.4.1.21). Genes: glgA (EJ913_29655, A0A433IZX9)
  [(1->4)-alpha-D-glucosyl](n) + ADP-alpha-D-glucose = [(1->4)-alpha-D-glucosyl](n+1) + ADP + H(+) [RHEA:18189]
Other members. Genes: glgB (EJ913_18350, A0A3S0XLB9)
